# Protein biosynthesis > ribosome biogenesis > large ribosomal subunit (LSU) > LSU processome > pre-60S ribosomal subunit nuclear export > export factor (ARX1)

Organism: Beta vulgaris subsp. vulgaris
Source: MapMan bin assignment (MapMan store resource 534)

Genes assigned to this bin (1):
- bv5_102980_uxei

Identifier: 17.1.2.2.2.2
Parent bin: Protein biosynthesis > ribosome biogenesis > large ribosomal subunit (LSU) > LSU processome > pre-60S ribosomal subunit nuclear export
